Pseudomonas mosselii NMI4849_14
===============================

Carbohydrate-active enzymes of this genome, by CAZy family (locus or protein name [GenBank protein]).
Taxonomy ID: 78327
Lineage: cellular organisms; Bacteria; Pseudomonadati; Pseudomonadota; Gammaproteobacteria; Pseudomonadales; Pseudomonadaceae; Pseudomonas; Pseudomonas putida group
Glycoside Hydrolases (GH) in 33 proteins; GlycosylTransferases (GT) in 36 proteins; Polysaccharide Lyases (PL) in 3 proteins; Carbohydrate Esterases (CE) in 3 proteins; Auxiliary Activitys (AA) in 1 proteins; Carbohydrate-Binding Modules (CBM) in 7 proteins

GH3
  LU678_019695 (NagZ) [WJR31462.1]
  LU678_006310 (BglX) [WJR29663.1]
GH13
  LU678_018750 [WJR26412.1]
  LU678_011065 [WJR30541.1]
  LU678_011070 (TreS) [WJR30542.1]
GH15
  LU678_018710 [WJR26405.1]
GH17
  LU678_008340 [WJR30042.1]
GH17+GT2
  LU678_023475 [WJR27291.1]
GH18
  LU678_013325 [WJR30970.1]
GH19
  LU678_023075 [WJR27213.1]
GH23
  LU678_019760 [WJR26602.1]
  LU678_018995 [WJR26459.1]
  LU678_019140 [WJR26487.1]
  LU678_016585 [WJR26004.1]
  LU678_023905 (MltF) [WJR27375.1]
GH23+CBM50+CBM50
  LU678_010705 [WJR30481.1]
GH24
  LU678_001980 [WJR28854.1]
GH50
  LU678_007475 [WJR29884.1]
GH73
  LU678_020945 (FlgJ) [WJR26826.1]
GH77
  LU678_018745 (MalQ) [WJR26411.1]
GH102
  LU678_003215 [WJR29084.1]
GH103
  LU678_026725 [WJR27904.1]
  LU678_026760 (MltB) [WJR27911.1]
GH186
  LU678_002935 [WJR29031.1]
GHnc
  LU678_009575 [WJR30270.1]
  LU678_006660 [WJR29726.1]
  LU678_022675 [WJR27145.1]
  LU678_005135 [WJR29438.1]
  LU678_009905 (MltG) [WJR30335.1]
  LU678_026755 [WJR27910.1]
GT2
  LU678_018485 [WJR26362.1]
  LU678_016125 [WJR25917.1]
  LU678_014315 [WJR31157.1]
  LU678_025195 [WJR27619.1]
  LU678_002940 (MdoH) [WJR29032.1]
  LU678_000265 [WJR28529.1]
  LU678_014320 [WJR31158.1]
GT4
  LU678_019800 [WJR26610.1]
  LU678_017140 [WJR26110.1]
  LU678_006115 [WJR29627.1]
  LU678_014330 [WJR31160.1]
  LU678_008905 [WJR30148.1]
  LU678_005370 [WJR29485.1]
  LU678_028015 [WJR28140.1]
  LU678_003370 [WJR29114.1]
  LU678_008915 [WJR30150.1]
  LU678_003390 [WJR29118.1]
GT5
  LU678_018735 (GlgA) [WJR26409.1]
GT9
  LU678_028025 (WaaF) [WJR28142.1]
  LU678_028020 (WaaC) [WJR28141.1]
GT19
  LU678_023355 (LpxB) [WJR27267.1]
GT28
  LU678_005875 (MurG) [WJR29579.1]
GT30
  LU678_003440 (WaaA) [WJR29128.1]
GT35
  LU678_002850 [WJR29015.1]
GT51
  LU678_028140 [WJR28165.1]
  LU678_025855 (PbpC) [WJR27743.1]
  LU678_004300 (MrcB) [WJR29292.1]
  LU678_028255 (MtgA) [WJR28188.1]
GT104
  LU678_009190 (EarP) [WJR30202.1]
GT119
  LU678_005870 (FtsW) [WJR31395.1]
  LU678_026765 (RodA) [WJR31510.1]
GT121
  LU678_003400 [WJR29120.1]
  LU678_014325 [WJR31159.1]
GTnc
  LU678_003385 [WJR29117.1]
  LU678_012855 (NrfB) [WJR30877.1]
PL5
  LU678_018525 [WJR26370.1]
  LU678_025225 [WJR27625.1]
PL7
  LU678_011815 [WJR30683.1]
CE4
  LU678_020515 (PuuE) [WJR26743.1]
CE9
  LU678_023875 (NagA) [WJR27369.1]
CE11
  LU678_005905 (LpxC) [WJR29585.1]
AA10
  LU678_013320 [WJR30969.1]
CBM48+GH13
  LU678_018760 (GlgX) [WJR26414.1]
  LU678_018740 (TreZ) [WJR26410.1]
  LU678_011075 (GlgB) [WJR30543.1]
CBM50
  LU678_023270 [WJR27251.1]
  LU678_003585 [WJR29156.1]
  LU678_028595 (LysM) [WJR28253.1]